Target: HK2
Organism: Homo sapiens
Evidence: text mining, prediction, high-throughput screens or automatic expansion of pathway diagrams; not curated as such by hand
Identifier: P52789
Protein name: Hexokinase-2

Text-mined or predicted regulation:
AKT2 (RAC-beta serine/threonine-protein kinase) acts on HK2 [REACH, Sparser; PMID 30877036]
AVP (Vasopressin-neurophysin 2-copeptin) acts on HK2 [REACH; PMID 31920129]
EPAS1 (Endothelial PAS domain-containing protein 1) regulates transcription of HK2 [PAZAR, ReMap, DoRothEA confidence D; PMID 20061373]
KLF7 (Krueppel-like factor 7) represses transcription of HK2 [GEREDB; PMID 16339272]
Transcription factors without a cited paper, each regulates transcription of HK2: ARID3A, FLI1, GATA6, GRHL2, HBP1, HHEX, HOXA9, IRF1, KLF4, KLF6, LYL1, MEIS1, MNT, MXI1, MYB, MYBL2, MYCN, RUNX1, SMAD3, SOX13, TFAP4 [ReMap, DoRothEA confidence D]; CEBPA, CTCF, E2F1, E2F4, EGR1, ETS1, FOXA1, GATA2, GATA3, HNF4A, MITF, TAL1 [PAZAR, DoRothEA confidence D]; ELF3 [ARACNe-GTEx, ReMap, DoRothEA confidence C]; ESR1, STAT1, TFAP2C [PAZAR, ReMap, DoRothEA confidence B]; FOS, SPI1 [JASPAR, PAZAR, DoRothEA confidence C]; TCF4 [ENCODE-proximal]
Phosphorylation at Tyr238 by SRC [RLIMS-P; PMID 28054552]
Phosphorylation at Thr473 by AKT2 [REACH, Sparser; PMID 30877036]; AVP [REACH; PMID 31920129]